Organism: Massilia forsythiae. Proteins placed by automatic annotation (unreviewed entries).

Sub-pathway: (R)-lactate from methylglyoxal
Step 1 of 2: lactoylglutathione lyase (EC 4.4.1.5). Genes: gloA (HH212_10485, A0A7Z2ZSK0)
  (R)-S-lactoylglutathione = methylglyoxal + glutathione [RHEA:19069]
Step 2 of 2: hydroxyacylglutathione hydrolase (EC 3.1.2.6). Genes: gloB (HH212_23025, A0A7Z2W0C9)
  an S-(2-hydroxyacyl)glutathione + H2O = a 2-hydroxy carboxylate + glutathione + H(+) [RHEA:21864]

Pathway: methylglyoxal degradation (secondary metabolite metabolism) in Massilia forsythiae.
